Phenylalanine, tyrosine and tryptophan biosynthesis in Candidatus Ishikawaella capsulata Mpkobe
Subsystem of KBase model GCF_000828515.1, a genome-scale metabolic model of Candidatus Ishikawaella capsulata Mpkobe. It holds 18 reactions and 15 genes.
The model file names no subsystems; reactions are grouped by the subsystem or pathway that their identifiers have in BiGG, VMH, KEGG or MetaCyc, so a group may be only a fragment of its pathway.

reaction | equation | compartment | EC | gene rule | PMID
ATP:shikimate 3-phosphotransferase | ATP + Shikimate ⇌ ADP + H+ + 3-phosphoshikimate | cytosol | 2.7.1.71 | ICMP_RS03155 | -
Phosphoenolpyruvate:3-phosphoshikimate 5-O-(1-carboxyvinyl)-transferase | Phosphoenolpyruvate + 3-phosphoshikimate ⇌ Phosphate + 5-O--1-Carboxyvinyl-3-phosphoshikimate | cytosol | 2.5.1.19 | ICMP_RS01895 | -
5-O-(1-Carboxyvinyl)-3-phosphoshikimate phosphate-lyase (chorismate-forming) | 5-O--1-Carboxyvinyl-3-phosphoshikimate → Phosphate + Chorismate | cytosol | 4.2.3.5 | ICMP_RS00495 | -
Chorismate pyruvate-lyase (amino-accepting) | L-Glutamine + Chorismate → Pyruvate + L-Glutamate + H+ + Anthranilate | cytosol | 4.1.3.27 | ICMP_RS00450 and ICMP_RS00455 | -
N-(5-Phospho-D-ribosyl)anthranilate:pyrophosphate phosphoribosyl-transferase | Anthranilate + PRPP → PPi + H+ + N-5-phosphoribosyl-anthranilate | cytosol | 2.4.2.18 | ICMP_RS00460 | -
N-(5-Phospho-beta-D-ribosyl)anthranilate ketol-isomerase | N-5-phosphoribosyl-anthranilate ⇌ 1-(2-carboxyphenylamino)-1-deoxyribulose 5-phosphate | cytosol | 5.3.1.24 | ICMP_RS00465 | -
1-(2-Carboxyphenylamino)-1-deoxy-D-ribulose-5-phosphate carboxy-lyase(cyclizing) | H+ + 1-(2-carboxyphenylamino)-1-deoxyribulose 5-phosphate → H2O + CO2 + Indoleglycerol phosphate | cytosol | 4.1.1.48 | ICMP_RS00465 | -
(1S,2R)-1-C-(indol-3-yl)glycerol 3-phosphate D-glyceraldehyde-3-phosphate-lyase | Indoleglycerol phosphate ⇌ Glyceraldehyde3-phosphate + indol | cytosol | 4.1.2.8, 4.2.1.20 | ICMP_RS00470 and ICMP_RS00475 | -
L-serine hydro-lyase (adding indole; L-tryptophan-forming) | L-Serine + indol → H2O + L-Tryptophan | cytosol | 4.2.1.122, 4.2.1.20 | ICMP_RS00470 and ICMP_RS00475 | -
chorismate pyruvate-lyase (amino-accepting; anthranilate-forming) | NH3 + Chorismate → H2O + Pyruvate + H+ + Anthranilate | cytosol | 4.1.3.27 | ICMP_RS00450 and ICMP_RS00455 | -
Chorismate pyruvatemutase | Chorismate → Prephenate | cytosol | 5.4.99.5 | - | -
Prephenate:NAD+ oxidoreductase(decarboxylating) | NAD + Prephenate → NADH + CO2 + p-hydroxyphenylpyruvate | cytosol | 1.3.1.12 | ICMP_RS02675 | -
Prephenate:NADP+ oxidoreductase(decarboxylating) | NADP + Prephenate → NADPH + CO2 + p-hydroxyphenylpyruvate | cytosol | 1.3.1.13 | ICMP_RS02675 | -
prephenate hydro-lyase (decarboxylating; phenylpyruvate-forming) | H+ + Prephenate → H2O + CO2 + Phenylpyruvate | cytosol | 4.2.1.51, 4.2.1.91 | ICMP_RS02670 | -
Shikimate:NADP+ 3-oxidoreductase | NADP + Shikimate ⇌ NADPH + H+ + 3-Dehydroshikimate | cytosol | 1.1.1.25, 1.1.1.282 | ICMP_RS01405 | -
Phosphoenolpyruvate:D-erythrose-4-phosphate C-(1-carboxyvinyl)transferase (phosphate hydrolysing, 2-carboxy-2-oxoethyl-forming) | H2O + Phosphoenolpyruvate + D-Erythrose4-phosphate → Phosphate + DAHP | cytosol | 2.5.1.54, 4.1.2.15 | ICMP_RS02680 | -
2-Dehydro-3-deoxy-D-arabino-heptonate 7-phosphate phosphate-lyase (cyclyzing) | DAHP → Phosphate + 5-Dehydroquinate | cytosol | 4.2.3.4 | ICMP_RS03160 | -
3-Dehydroquinate hydro-lyase | 5-Dehydroquinate → H2O + 3-Dehydroshikimate | cytosol | 4.2.1.10 | ICMP_RS00930 | -

Genes: ICMP_RS00470, ICMP_RS00475, ICMP_RS03155, ICMP_RS02675, ICMP_RS03160, ICMP_RS00450, ICMP_RS00455, ICMP_RS01405, ICMP_RS02670, ICMP_RS00495, ICMP_RS00465, ICMP_RS00460, ICMP_RS01895, ICMP_RS00930, ICMP_RS02680